Pathway: Valine, leucine and isoleucine biosynthesis - Corynebacterium glucuronolyticum
KEGG pathway cglu00290
Organism: Corynebacterium glucuronolyticum (Prokaryotes > Bacteria > Actinomycetota > Corynebacterium)
Genes are placed on KEGG's reference pathway by orthology. The organism may not use every step.
Class: Metabolism > Amino acid metabolism

[Valine/isoleucine biosynthesis, pyruvate => valine / 2-oxobutanoate => isoleucine (module M00019, complete in this genome)]
1) Pyruvate => (S)-2-Acetolactate. (S)-2-Acetolactate + CO2 <=> 2 Pyruvate (R00226, EC 2.2.1.6). Catalysed by acetolactate synthase I/II/III large subunit: I6J20_04620; acetolactate synthase I/III small subunit: ilvN (I6J20_04615).
2) (S)-2-Acetolactate <=> 3-Hydroxy-3-methyl-2-oxobutanoic acid (R05071, EC 1.1.1.86). Catalysed by ketol-acid reductoisomerase: ilvC (I6J20_04610).
3) 3-Hydroxy-3-methyl-2-oxobutanoic acid <=> (R)-2,3-Dihydroxy-3-methylbutanoate. (R)-2,3-Dihydroxy-3-methylbutanoate + NADP+ <=> 3-Hydroxy-3-methyl-2-oxobutanoic acid + NADPH + H+ (R04440, EC 1.1.1.86). Catalysed by ketol-acid reductoisomerase: ilvC.
Alternative to steps 2-3: (S)-2-Acetolactate => (R)-2,3-Dihydroxy-3-methylbutanoate. (R)-2,3-Dihydroxy-3-methylbutanoate + NADP+ <=> (S)-2-Acetolactate + NADPH + H+ (R04439, EC 1.1.1.86). Catalysed by ketol-acid reductoisomerase: ilvC.
4) (R)-2,3-Dihydroxy-3-methylbutanoate => 3-Methyl-2-oxobutanoic acid. (R)-2,3-Dihydroxy-3-methylbutanoate <=> 3-Methyl-2-oxobutanoic acid + H2O (R04441, EC 4.2.1.9). Catalysed by dihydroxy-acid dehydratase: ilvD (I6J20_04630).
5) 3-Methyl-2-oxobutanoic acid => L-Valine. L-Valine + 2-Oxoglutarate <=> 3-Methyl-2-oxobutanoic acid + L-Glutamate (R01214, EC 2.6.1.42). Catalysed by branched-chain amino acid aminotransferase: I6J20_01575.
6) New starting compound: 2-Oxobutanoate => (S)-2-Aceto-2-hydroxybutanoate. Pyruvate + 2-Oxobutanoate <=> (S)-2-Aceto-2-hydroxybutanoate + CO2 (R08648, EC 2.2.1.6). Catalysed by acetolactate synthase I/II/III large subunit: I6J20_04620; acetolactate synthase I/III small subunit: ilvN.
7) (S)-2-Aceto-2-hydroxybutanoate <=> (R)-3-Hydroxy-3-methyl-2-oxopentanoate (R05069, EC 1.1.1.86). Catalysed by ketol-acid reductoisomerase: ilvC.
8) (R)-3-Hydroxy-3-methyl-2-oxopentanoate <=> (R)-2,3-Dihydroxy-3-methylpentanoate. (R)-2,3-Dihydroxy-3-methylpentanoate + NADP+ <=> (R)-3-Hydroxy-3-methyl-2-oxopentanoate + NADPH + H+ (R05068, EC 1.1.1.86). Catalysed by ketol-acid reductoisomerase: ilvC.
9) (R)-2,3-Dihydroxy-3-methylpentanoate => (S)-3-Methyl-2-oxopentanoic acid. (R)-2,3-Dihydroxy-3-methylpentanoate <=> (S)-3-Methyl-2-oxopentanoic acid + H2O (R05070, EC 4.2.1.9). Catalysed by dihydroxy-acid dehydratase: ilvD.
10) (S)-3-Methyl-2-oxopentanoic acid => L-Isoleucine. L-Isoleucine + 2-Oxoglutarate <=> (S)-3-Methyl-2-oxopentanoic acid + L-Glutamate (R02199, EC 2.6.1.42). Catalysed by branched-chain amino acid aminotransferase: I6J20_01575.

[Leucine biosynthesis, 2-oxoisovalerate => 2-oxoisocaproate (module M00432, complete in this genome)]
1) 3-Methyl-2-oxobutanoic acid + Acetyl-CoA => alpha-Isopropylmalate. alpha-Isopropylmalate + CoA <=> Acetyl-CoA + 3-Methyl-2-oxobutanoic acid + H2O (R01213, EC 2.3.3.13). Catalysed by 2-isopropylmalate synthase: leuA (I6J20_08340).
2) alpha-Isopropylmalate <=> (2R,3S)-3-Isopropylmalate. alpha-Isopropylmalate <=> 2-Isopropylmaleate + H2O (R03968, EC 4.2.1.33). Catalysed by 3-isopropylmalate/(R)-2-methylmalate dehydratase large subunit: leuC (I6J20_04410); 3-isopropylmalate/(R)-2-methylmalate dehydratase small subunit: leuD (I6J20_04405). Then: (2R,3S)-3-Isopropylmalate <=> 2-Isopropylmaleate + H2O (R04001, EC 4.2.1.33). Catalysed by 3-isopropylmalate/(R)-2-methylmalate dehydratase large subunit: leuC; 3-isopropylmalate/(R)-2-methylmalate dehydratase small subunit: leuD.
3) (2R,3S)-3-Isopropylmalate => 4-Methyl-2-oxopentanoate. (2R,3S)-3-Isopropylmalate + NAD+ <=> (2S)-2-Isopropyl-3-oxosuccinate + NADH + H+ (R04426, EC 1.1.1.85). Catalysed by 3-isopropylmalate dehydrogenase: I6J20_04575. Then: 4-Methyl-2-oxopentanoate + CO2 <=> (2S)-2-Isopropyl-3-oxosuccinate (R01652). Non-enzymatic.

[Isoleucine biosynthesis, pyruvate => 2-oxobutanoate (module M00535, partly present)]
1) Pyruvate => (R)-2-Methylmalate. Reaction R07399. No gene is listed for this step.
2) (R)-2-Methylmalate => 2-Methylmaleate. (R)-2-Methylmalate <=> 2-Methylmaleate + H2O (R03896, EC 4.2.1.35). Catalysed by 3-isopropylmalate/(R)-2-methylmalate dehydratase large subunit: leuC; 3-isopropylmalate/(R)-2-methylmalate dehydratase small subunit: leuD.
3) 2-Methylmaleate => D-erythro-3-Methylmalate. 2-Methylmaleate + H2O <=> D-erythro-3-Methylmalate (R03898, EC 4.2.1.35). Catalysed by 3-isopropylmalate/(R)-2-methylmalate dehydratase large subunit: leuC; 3-isopropylmalate/(R)-2-methylmalate dehydratase small subunit: leuD.
4) D-erythro-3-Methylmalate => 2-Oxobutanoate. 2-Oxobutanoate + CO2 + NADH + H+ <=> D-erythro-3-Methylmalate + NAD+ (R00994, EC 1.1.1.85). Catalysed by 3-isopropylmalate dehydrogenase: I6J20_04575.

[Further reactions]
L-Threonine => 2-Oxobutanoate. L-Threonine <=> 2-Oxobutanoate + Ammonia (R00996, EC 4.3.1.19). Catalysed by threonine dehydratase: ilvA (I6J20_01885).
3-Methyl-2-oxobutanoic acid <=> L-Valine. L-Valine + Pyruvate <=> 3-Methyl-2-oxobutanoic acid + L-Alanine (R01215, EC 2.6.1.66). Catalysed by alanine-synthesizing transaminase: I6J20_11270.
L-Leucine <=> 4-Methyl-2-oxopentanoate. L-Leucine + 2-Oxoglutarate <=> 4-Methyl-2-oxopentanoate + L-Glutamate (R01090, EC 2.6.1.42). Catalysed by branched-chain amino acid aminotransferase: I6J20_01575.

[Modules complete in this genome]
Valine/isoleucine biosynthesis, pyruvate => valine / 2-oxobutanoate => isoleucine (M00019)
Isoleucine biosynthesis, threonine => 2-oxobutanoate => isoleucine (M00570)
Leucine biosynthesis, 2-oxoisovalerate => 2-oxoisocaproate (M00432)
